A KEGG organism pathway
Organism: Francisella cf. novicida Fx1 (Prokaryotes > Bacteria > other Gammaproteobacteria > Francisella)
The steps and any description are KEGG's general ones. This genome's genes are matched to them by orthology.

## Reactions
* 3-Oxo-OPC8-CoA => OPC6-CoA. OPC6-CoA + Acetyl-CoA <=> CoA + 3-Oxo-OPC8-CoA (R07891, EC 2.3.1.16). Catalysed by acetyl-CoA acyltransferase: FNFX1_1476.
* 3-Oxo-OPC6-CoA => OPC4-CoA. OPC4-CoA + Acetyl-CoA <=> CoA + 3-Oxo-OPC6-CoA (R07895, EC 2.3.1.16). Catalysed by acetyl-CoA acyltransferase: FNFX1_1476.
* 3-Oxo-OPC4-CoA => (+)-7-Isojasmonic acid CoA. (+)-7-Isojasmonic acid CoA + Acetyl-CoA <=> CoA + 3-Oxo-OPC4-CoA (R07899, EC 2.3.1.16). Catalysed by acetyl-CoA acyltransferase: FNFX1_1476.

The pathway described above: alpha-Linolenic acid metabolism - Francisella cf. novicida Fx1
KEGG pathway fcf00592
Class: Metabolism > Lipid metabolism
